# ABC transporters - Komagataeibacter medellinensis
KEGG pathway gxy02010
Organism: Komagataeibacter medellinensis (Prokaryotes > Bacteria > Alphaproteobacteria > Komagataeibacter)
The steps and any description are KEGG's general ones. This genome's genes are matched to them by orthology.
Class: Environmental Information Processing > Membrane transport

The ATP-binding cassette (ABC) transporters form one of the largest known protein families, and are widespread in bacteria, archaea, and eukaryotes. They couple ATP hydrolysis to active transport of a wide variety of substrates such as ions, sugars, lipids, sterols, peptides, proteins, and drugs. The structure of a prokaryotic ABC transporter usually consists of three components; typically two integral membrane proteins each having six transmembrane segments, two peripheral proteins that bind and hydrolyze ATP, and a periplasmic (or lipoprotein) substrate-binding protein. Many of the genes for the three components form operons as in fact observed in many bacterial and archaeal genomes. On the other hand, in a typical eukaryotic ABC transporter, the membrane spanning protein and the ATP-binding protein are fused, forming a multi-domain protein with the membrane-spanning domain (MSD) and the nucleotide-binding domain (NBD).

Interactions and regulation (reference wiring, genes placed by orthology):
* Key: -> activation, -| inhibition, => induced expression, =| repressed expression, --- binding, -+- dissociation, ..> indirect effect, -/- lost interaction, ... state change.
* Sulfate/Thiosulfate is linked to the complex of GLX_02930 [cysA] + GLX_02940 [cysW] + GLX_02950 [cysU] (relation type not given)
* Orthophosphate is linked to the complex of GLX_03070 [pstB]/GLX_09260 [pstB] + GLX_03060 [pstA]/GLX_09270 [pstA] + GLX_03050 [pstC]/GLX_09280 [pstC] + GLX_06470 [pstS]/GLX_23770 [pstS] (relation type not given)
* Capsular polysaccharide is linked to the complex of GLX_18840 [kpsM] + GLX_18780 [kpsT] + GLX_18790 [kpsE] (relation type not given)
* Alkanesulfonate is linked to the complex of GLX_10390 [ssuB] + GLX_10400 [ssuC] + GLX_10410 [ssuA] (relation type not given)
* 4-Amino-5-hydroxymethyl-2-methylpyrimidine/N-Formyl-4-amino-5-aminomethyl-2-methylpyrimidine is linked to the complex of GLX_09310 [thiZ] + GLX_09300 [thiX] + GLX_17690 [thiY] (relation type not given)
* Lipoprotein is linked to the complex of GLX_08600 [lolD] + GLX_08610 [lolC_E_F] (relation type not given)
* Heme is linked to GLX_10970 [ccmC] (relation type not given)
* Betaine/Choline/L-Proline is linked to GLX_00360 [proX] (relation type not given)
* Phospholipid is linked to the complex of GLX_00240 [mlaF]/GLX_13550 [mlaF]/GLX_17620 [mlaF] + GLX_00230 [mlaE]/GLX_13540 [mlaE]/GLX_17630 [mlaE] + GLX_13920 [mlaC]/GLX_20410 [mlaC] + GLX_00250 [mlaD] group (GLX_00250 [mlaD], GLX_07120 [mlaD], GLX_13560 [mlaD], GLX_19440 [mlaD], GLX_21840 [mlaD]) (relation type not given)
* Adenosine/Inosine/Uridine is linked to the complex of GLX_08340 [bmpA] + GLX_08370 [nupC] + GLX_08350 [nupA] + GLX_08360 [nupB] (relation type not given)

Genes:
* GLX_02960: thiosulfate-binding protein [K23163]
* GLX_02950: ABC transporter sulfate transporter permease protein [K02046]
* GLX_02940: ABC transporter sulfate transporter permease protein [K02047]
* GLX_02930: ABC transporter sulfate transporter ATP-binding protein [K02045; EC 7.3.2.3]
* GLX_10410: ABC transporter nitrate/sulfonate/bicarbonate transporter substrate-binding periplasmic protein [K15553]
* GLX_10400: ABC transporter nitrate/sulfonate/bicarbonate transporter permease protein [K15554]
* GLX_10390: ABC transporter nitrate/sulfonate/bicarbonate transporter ATP-binding protein [K15555; EC 7.6.2.14]
* GLX_17690: hypothetical protein [K15598]
* GLX_09300: ABC transporter nitrate/sulfonate/bicarbonate transporter permease protein [K15599]
* GLX_09310: ABC transporter aliphatic sulfonates transporter ATP-binding protein [K15600]
* GLX_00360: ABC transporter glycine/betaine transporter substrate-binding periplasmic protein [K02002]
* GLX_13920: ABC transporter toluene transporter auxiliary component [K07323]
* GLX_20410: ABC transporter toluene transporter auxiliary component [K07323]
* GLX_00250: ABC transporter substrate-binding periplasmic protein [K02067]
* GLX_07120: ABC transporter toluene transporter substrate-binding periplasmic protein [K02067]
* GLX_13560: paraquat-inducible protein [K02067]
* GLX_19440: paraquat-inducible protein [K02067]
* GLX_21840: ABC transporter toluene transporter substrate-binding periplasmic protein [K02067]
* GLX_00230: ABC transporter permease protein [K02066]
* GLX_13540: ABC transporter permease protein [K02066]
* GLX_17630: ABC transporter permease protein [K02066]
* GLX_00240: ABC transporter ATP-binding protein [K02065]
* GLX_13550: ABC transporter ATP-binding protein [K02065]
* GLX_17620: ABC transporter ATP-binding protein [K02065]
* GLX_08340: basic membrane lipoprotein [K07335]
* GLX_08360: inner-membrane translocator [K23535]
* GLX_08370: inner-membrane translocator [K23536]
* GLX_08350: ABC transporter D-methionine transporter ATP-binding protein [K23537]
* GLX_06470: ABC transporter phosphate transporter substrate-binding periplasmic protein [K02040]
* GLX_23770: ABC transporter phosphate transporter ATP-binding protein [K02040]
* GLX_03050: ABC transporter phosphate transporter permease protein [K02037]
* GLX_09280: ABC transporter phosphate transporter permease protein [K02037]
* GLX_03060: ABC transporter phosphate transporter permease protein [K02038]
* GLX_09270: ABC transporter phosphate transporter permease protein [K02038]
* GLX_03070: ABC transporter phosphate transporter ATP-binding protein [K02036; EC 7.3.2.1]
* GLX_09260: ABC transporter phosphate transporter ATP-binding protein [K02036; EC 7.3.2.1]
* GLX_18790: lipopolysaccharide biosynthesis protein [K10107]
* GLX_18840: ABC transporter capsular polysaccharide export transmembrane protein [K09688]
* GLX_18780: ABC transporter O-antigen exporter ATP-binding protein [K09689; EC 7.6.2.12]
* GLX_08610: lipoprotein releasing system transmembrane protein LolC/E [K09808]
* GLX_08600: lipoprotein releasing system ATP-binding protein [K09810; EC 7.6.2.-]
* GLX_10980: hypothetical protein [K02196]
* GLX_10970: heme exporter protein [K02195]

Compounds on the reference map, across all species:
Orthophosphate; L-Glutamate; D-Glucose; Heme; Manganese; Glycine; Zinc cation; L-Alanine; L-Lysine; L-Aspartate; Glutathione; Sulfate; L-Arginine; L-Glutamine; L-Serine; Copper; L-Ornithine; L-Phenylalanine; Urea; Nitrite; Sucrose; sn-Glycerol 3-phosphate; D-Fructose; Oligopeptide; Dipeptide; Choline; Glycerol; Biotin; D-Ribose; L-Leucine; Putrescine; L-Histidine; myo-Inositol; N-Acetyl-D-glucosamine; L-Proline; L-Amino acid; D-Mannose; Cobalt ion; D-Xylose; L-Valine; Cellobiose; L-Threonine; Maltose; Adenosine; Lactose; Nitrate; Taurine; Riboflavin; L-Arabinose; HCO3-; Nickel; Inosine; Uridine; Spermidine; Thiosulfate; Deoxyguanosine; D-Galacturonate; Lipopolysaccharide; Thiamine; Xylitol; Guanosine; Mannitol; L-Isoleucine; 5-Aminolevulinate; Pectate; Cytidine; Carnitine; L-Cystine; Raffinose; Erythritol; Deoxyuridine; Deoxyadenosine; Betaine; D-Sorbitol; D-Methionine; Phospholipid; Deoxycytidine; Choline sulfate; Cyclomaltodextrin; alpha,alpha-Trehalose; Orthophosphoric monoester; Hydroxyproline; Inositol 1-phosphate; 4-Trimethylammoniobutanoate; 4-Amino-5-hydroxymethyl-2-methylpyrimidine; Sodium cation; Cyanate; D-Allose; Phthalate; Xylobiose; Bacitracin; Chitobiose; Nopaline; D-Rhamnose; Xanthosine; Lipoprotein; Maltotriose; Maltodextrin; Oleandomycin; Isomaltotriose; Digalacturonate; 2-Aminoethylphosphonate; Galactose oligosaccharide; Methyl beta-D-galactoside; (E)-4-(Trimethylammonio)but-2-enoate; Octopine; Ciprofloxacin; Melibiose; Deoxyinosine; Vitamin B12; Fe(III)hydroxamate; Fe(III)dicitrate; Fe-enterobactin; Molybdate; Norfloxacin; Capsular polysaccharide; Lipo-oligosaccharide; Teichoic acid; Hemine; Sparfloxacin; Moxifloxacin; Polymyxin B; Colistin sulfate; Fe2+; Fe3+; Alkanesulfonate; Coelichelin; AI-2; Mannopine; Nickel(2+); N-Formyl-4-amino-5-aminomethyl-2-methylpyrimidine; alpha-1,5-L-Arabinobiose; alpha-1,5-L-Arabinotriose; alpha-1,5-L-Arabinotetraose; Aldotetraouronic acid; Tungstate; D-Galactofuranose; S-Methyl-L-cysteine; Maltotetraose
